Histidine metabolism - Novilysobacter ciconiae
KEGG pathway lcic00340
Organism: Novilysobacter ciconiae (Prokaryotes > Bacteria > other Gammaproteobacteria > Novilysobacter)
Genes are placed on KEGG's reference pathway by orthology. The organism may not use every step.
Only part of this genome's gene assignments is listed here.
Class: Metabolism > Amino acid metabolism

Histidine biosynthesis, PRPP => histidine (module M00026, complete in this genome):
1. 5-Phospho-alpha-D-ribose 1-diphosphate <=> 1-(5-Phospho-D-ribosyl)-ATP. 1-(5-Phospho-D-ribosyl)-ATP + Diphosphate <=> ATP + 5-Phospho-alpha-D-ribose 1-diphosphate (R01071, EC 2.4.2.17). Catalysed by ATP phosphoribosyltransferase: INQ41_05425.
2. 1-(5-Phospho-D-ribosyl)-ATP => Phosphoribosyl-AMP. 1-(5-Phospho-D-ribosyl)-ATP + H2O <=> Phosphoribosyl-AMP + Diphosphate (R04035, EC 3.6.1.31). Catalysed by phosphoribosyl-AMP cyclohydrolase / phosphoribosyl-ATP pyrophosphohydrolase: INQ41_05460.
3. Phosphoribosyl-AMP => 5-(5-Phospho-D-ribosylaminoformimino)-1-(5-phosphoribosyl)-imidazole-4-carboxamide. Phosphoribosyl-AMP + H2O <=> 5-(5-Phospho-D-ribosylaminoformimino)-1-(5-phosphoribosyl)-imidazole-4-carboxamide (R04037, EC 3.5.4.19). Catalysed by phosphoribosyl-AMP cyclohydrolase / phosphoribosyl-ATP pyrophosphohydrolase: INQ41_05460.
4. 5-(5-Phospho-D-ribosylaminoformimino)-1-(5-phosphoribosyl)-imidazole-4-carboxamide <=> N-(5'-Phospho-D-1'-ribulosylformimino)-5-amino-1-(5''-phospho-D-ribosyl)-4-imidazolecarboxamide (R04640, EC 5.3.1.16). Catalysed by phosphoribosylformimino-5-aminoimidazole carboxamide ribotide isomerase: hisA (INQ41_05450).
5. N-(5'-Phospho-D-1'-ribulosylformimino)-5-amino-1-(5''-phospho-D-ribosyl)-4-imidazolecarboxamide => D-erythro-1-(Imidazol-4-yl)glycerol 3-phosphate. N-(5'-Phospho-D-1'-ribulosylformimino)-5-amino-1-(5''-phospho-D-ribosyl)-4-imidazolecarboxamide + L-Glutamine <=> D-erythro-1-(Imidazol-4-yl)glycerol 3-phosphate + 1-(5'-Phosphoribosyl)-5-amino-4-imidazolecarboxamide + L-Glutamate (R04558, EC 4.3.2.10). Catalysed by imidazole glycerol-phosphate synthase subunit HisF: hisF (INQ41_05455); imidazole glycerol-phosphate synthase subunit HisH: hisH (INQ41_05445).
6. D-erythro-1-(Imidazol-4-yl)glycerol 3-phosphate => 3-(Imidazol-4-yl)-2-oxopropyl phosphate. D-erythro-1-(Imidazol-4-yl)glycerol 3-phosphate <=> 3-(Imidazol-4-yl)-2-oxopropyl phosphate + H2O (R03457, EC 4.2.1.19). Catalysed by imidazoleglycerol-phosphate dehydratase / histidinol-phosphatase: hisB (INQ41_05440).
7. 3-(Imidazol-4-yl)-2-oxopropyl phosphate <=> L-Histidinol phosphate. L-Histidinol phosphate + 2-Oxoglutarate <=> 3-(Imidazol-4-yl)-2-oxopropyl phosphate + L-Glutamate (R03243, EC 2.6.1.9). Catalysed by histidinol-phosphate aminotransferase: INQ41_05435.
8. L-Histidinol phosphate => L-Histidinol. L-Histidinol phosphate + H2O <=> L-Histidinol + Orthophosphate (R03013, EC 3.1.3.15). Catalysed by imidazoleglycerol-phosphate dehydratase / histidinol-phosphatase: hisB.
9. L-Histidinol => L-Histidinal. L-Histidinol + NAD+ <=> L-Histidinal + NADH + H+ (R03012, EC 1.1.1.23). Catalysed by histidinol dehydrogenase: hisD (INQ41_05430).
10. L-Histidinal => L-Histidine. L-Histidinal + H2O + NAD+ <=> L-Histidine + NADH + H+ (R01163, EC 1.1.1.23). Catalysed by histidinol dehydrogenase: hisD.

Histidine degradation, histidine => N-formiminoglutamate => glutamate (module M00045, complete in this genome):
1. L-Histidine => Urocanate. L-Histidine <=> Urocanate + Ammonia (R01168, EC 4.3.1.3). Catalysed by histidine ammonia-lyase: INQ41_05410, hutH (INQ41_06865).
2. Urocanate => 4-Imidazolone-5-propanoate. 4-Imidazolone-5-propanoate <=> Urocanate + H2O (R02914, EC 4.2.1.49). Catalysed by urocanate hydratase: hutU (INQ41_03710), INQ41_06870.
3. 4-Imidazolone-5-propanoate => N-Formimino-L-glutamate. 4-Imidazolone-5-propanoate + H2O <=> N-Formimino-L-glutamate (R02288, EC 3.5.2.7). Catalysed by imidazolonepropionase: INQ41_10035.
4. N-Formimino-L-glutamate => N-Formyl-L-glutamate. N-Formimino-L-glutamate + H2O <=> N-Formyl-L-glutamate + Ammonia (R02286, EC 3.5.3.13). Catalysed by formimidoylglutamate deiminase: INQ41_10030.
5. N-Formyl-L-glutamate => L-Glutamate. N-Formyl-L-glutamate + H2O <=> Formate + L-Glutamate (R00525, EC 3.5.1.68). Catalysed by N-formylglutamate deformylase: hutG (INQ41_03940).
  Alternative to steps 4-5: N-Formimino-L-glutamate => L-Glutamate. N-Formimino-L-glutamate + H2O <=> L-Glutamate + Formamide (R02285, EC 3.5.3.8). Catalysed by formiminoglutamase: hutG (INQ41_06860).

Further reactions:
  L-Glutamate + L-Cysteine => gamma-L-Glutamyl-L-cysteine. ATP + L-Glutamate + L-Cysteine <=> ADP + Orthophosphate + gamma-L-Glutamyl-L-cysteine (R00894, EC 6.3.2.2). Catalysed by glutamate---cysteine ligase: INQ41_11670.
  L-Histidine => Hercynine. L-Histidine + 3 S-Adenosyl-L-methionine + H+ <=> Hercynine + 3 S-Adenosyl-L-homocysteine (R01169, EC 2.1.1.44). Catalysed by L-histidine Nalpha-methyltransferase: egtD (INQ41_00210).
  N-Methylhistamine => Methylimidazole acetaldehyde. N-Methylhistamine + H2O + Oxygen <=> Methylimidazole acetaldehyde + Ammonia + Hydrogen peroxide (R04674, EC 1.4.3.4). Catalysed by monoamine oxidase: INQ41_12685.

Modules complete in this genome:
  Histidine biosynthesis, PRPP => histidine (M00026)
  Histidine degradation, histidine => N-formiminoglutamate => glutamate (M00045)
